Pathway: Pyruvate metabolism - Mastomys coucha (southern multimammate mouse)
KEGG pathway mcoc00620
Organism: Mastomys coucha (southern multimammate mouse) (Eukaryotes > Animals > Mammals > Rodents)
Genes are placed on KEGG's reference pathway by orthology. The organism may not use every step.
Class: Metabolism > Carbohydrate metabolism

Pyruvate oxidation, pyruvate => acetyl-CoA (module M00307, complete in this genome)
Step 1: Pyruvate + Thiamin diphosphate => 2-(alpha-Hydroxyethyl)thiamine diphosphate. Pyruvate + Thiamin diphosphate <=> 2-(alpha-Hydroxyethyl)thiamine diphosphate + CO2 (R00014, EC 1.2.4.1). Catalysed by pyruvate dehydrogenase E1 component subunit alpha: Pdha1 (116099600), Pdha2 (116093861); pyruvate dehydrogenase E1 component subunit beta: Pdhb (116072771).
Step 2: 2-(alpha-Hydroxyethyl)thiamine diphosphate + Enzyme N6-(lipoyl)lysine <=> [Dihydrolipoyllysine-residue acetyltransferase] S-acetyldihydrolipoyllysine + Thiamin diphosphate (R03270, EC 1.2.4.1). Catalysed by pyruvate dehydrogenase E1 component subunit alpha: Pdha1, Pdha2; pyruvate dehydrogenase E1 component subunit beta: Pdhb.
Step 3: [Dihydrolipoyllysine-residue acetyltransferase] S-acetyldihydrolipoyllysine <=> Acetyl-CoA + Enzyme N6-(dihydrolipoyl)lysine. Acetyl-CoA + Enzyme N6-(dihydrolipoyl)lysine <=> CoA + [Dihydrolipoyllysine-residue acetyltransferase] S-acetyldihydrolipoyllysine (R02569, EC 2.3.1.12). Catalysed by pyruvate dehydrogenase E2 component (dihydrolipoyllysine-residue acetyltransferase): Dlat (116072565).
Alternative to steps 1-3: Pyruvate => Acetyl-CoA. Pyruvate + CoA + NAD+ <=> Acetyl-CoA + CO2 + NADH + H+ (R00209, EC 1.2.1.104). Catalysed by pyruvate dehydrogenase E1 component subunit alpha: Pdha1, Pdha2; pyruvate dehydrogenase E1 component subunit beta: Pdhb; dihydrolipoyl dehydrogenase: Dld (116080789); pyruvate dehydrogenase E2 component (dihydrolipoyllysine-residue acetyltransferase): Dlat.
Step 4: Enzyme N6-(dihydrolipoyl)lysine <=> Enzyme N6-(lipoyl)lysine. Enzyme N6-(dihydrolipoyl)lysine + NAD+ <=> Enzyme N6-(lipoyl)lysine + NADH + H+ (R07618, EC 1.8.1.4). Catalysed by dihydrolipoyl dehydrogenase: Dld.

Further reactions
(S)-Malate <=> Pyruvate + CO2. (S)-Malate + NADP+ <=> Pyruvate + CO2 + NADPH + H+ (R00216, EC 1.1.1.40). Catalysed by malate dehydrogenase (oxaloacetate-decarboxylating)(NADP+): Me3 (116102545), Me1 (116071906).
Oxaloacetate <=> (S)-Malate. (S)-Malate + NAD+ <=> Oxaloacetate + NADH + H+ (R00342, EC 1.1.1.37). Catalysed by malate dehydrogenase: Mdh1 (116071128); malate dehydrogenase: Mdh2 (116068547).
Phosphoenolpyruvate => Pyruvate. ATP + Pyruvate <=> ADP + Phosphoenolpyruvate (R00200, EC 2.7.1.40). Catalysed by pyruvate kinase: Pkm (116072132); pyruvate kinase isozymes R/L: Pklr (116093152).
Acetyl phosphate => Acetate. Acetyl phosphate + H2O <=> Acetate + Orthophosphate (R00317, EC 3.6.1.7). Catalysed by acylphosphatase: Acyp2 (116069611), Acyp1 (116080589).
Acetyl-CoA => Acetate. Acetyl-CoA + H2O <=> CoA + Acetate (R00227, EC 3.1.2.1). Catalysed by acetyl-CoA hydrolase: Acot12 (116083947).
Acetate <=> Acetyl adenylate. ATP + Acetate <=> Diphosphate + Acetyl adenylate (R00316, EC 6.2.1.1). Catalysed by acetyl-CoA synthetase: Acss1 (116091131), Acss2 (116091237).
Acetyl adenylate <=> Acetyl-CoA. Acetyl adenylate + CoA <=> AMP + Acetyl-CoA (R00236, EC 6.2.1.1). Catalysed by acetyl-CoA synthetase: Acss1, Acss2.
Acetyl-CoA => Acetoacetyl-CoA. 2 Acetyl-CoA <=> CoA + Acetoacetyl-CoA (R00238, EC 2.3.1.9). Catalysed by acetyl-CoA C-acetyltransferase: Acat2 (116077243), Acat1 (116072582).
(S)-Malate <=> Pyruvate. (S)-Malate + NAD+ <=> Pyruvate + CO2 + NADH + H+ (R00214, EC 1.1.1.38). Catalysed by malate dehydrogenase (oxaloacetate-decarboxylating): Me2 (116087338).
Pyruvate => Oxaloacetate. ATP + Pyruvate + HCO3- <=> ADP + Orthophosphate + Oxaloacetate (R00344, EC 6.4.1.1). Catalysed by pyruvate carboxylase: Pc (116103338).
Acetyl-CoA => Malonyl-CoA. ATP + Acetyl-CoA + HCO3- <=> ADP + Orthophosphate + Malonyl-CoA (R00742, EC 6.4.1.2). Catalysed by acetyl-CoA carboxylase / biotin carboxylase 2: Acacb (116068218); acetyl-CoA carboxylase / biotin carboxylase 1: Acaca (116076883).
(R)-Lactate => Pyruvate. (R)-Lactate + 2 Ferricytochrome c <=> Pyruvate + 2 Ferrocytochrome c + 2 H+ (R00197, EC 1.1.2.4). Catalysed by D-lactate dehydrogenase (cytochrome): Ldhd (116070203).
Phosphoenolpyruvate => Pyruvate. Nucleoside triphosphate + Pyruvate <=> NDP + Phosphoenolpyruvate (R02320, EC 2.7.1.40). Catalysed by pyruvate kinase: Pkm; pyruvate kinase isozymes R/L: Pklr.
Oxaloacetate <=> Phosphoenolpyruvate. GTP + Oxaloacetate <=> GDP + Phosphoenolpyruvate + CO2 (R00431, EC 4.1.1.32). Catalysed by phosphoenolpyruvate carboxykinase (GTP): Pck1 (116092572), Pck2 (116084755).
Oxaloacetate <=> Phosphoenolpyruvate. ITP + Oxaloacetate <=> IDP + Phosphoenolpyruvate + CO2 (R00726, EC 4.1.1.32). Catalysed by phosphoenolpyruvate carboxykinase (GTP): Pck1, Pck2.
(S)-Malate <=> Fumarate. (S)-Malate <=> Fumarate + H2O (R01082, EC 4.2.1.2). Catalysed by fumarate hydratase, class II: Fh (116103910).
(S)-Lactate <=> Pyruvate. (S)-Lactate + NAD+ <=> Pyruvate + NADH + H+ (R00703, EC 1.1.1.27). Catalysed by L-lactate dehydrogenase: 116102253, Ldhb (116099763), 116101223, Tmem242 (116077221), 116088085, 116081783.
Ethanol <=> Acetaldehyde. Ethanol + NADP+ <=> Acetaldehyde + NADPH + H+ (R00746, EC 1.1.1.2). Catalysed by alcohol dehydrogenase (NADP+): Akr1a1 (116096475).
Acetaldehyde <=> Acetate. Acetaldehyde + NAD+ + H2O <=> Acetate + NADH + H+ (R00710, EC 1.2.1.3). Catalysed by aldehyde dehydrogenase (NAD+): Aldh16a1 (116102174), Aldh1b1 (116095947), Aldh2 (116068346), Aldh3a2 (116077574); aldehyde dehydrogenase family 9 member A1: Aldh9a1 (116103062); aldehyde dehydrogenase family 7 member A1: Aldh7a1 (116087179).
Ethanol <=> Acetaldehyde. Ethanol + NAD+ <=> Acetaldehyde + NADH + H+ (R00754, EC 1.1.1.1). Catalysed by S-(hydroxymethyl)glutathione dehydrogenase / alcohol dehydrogenase: 116093847; alcohol dehydrogenase 1/7: Adh1c (116093846), Adh7 (116094349); alcohol dehydrogenase 6: 116094354; alcohol dehydrogenase 4: 116094355.
(R)-S-Lactoylglutathione => (R)-Lactate. (R)-S-Lactoylglutathione + H2O <=> Glutathione + (R)-Lactate (R01736, EC 3.1.2.6). Catalysed by hydroxyacylglutathione hydrolase: Hagh (116076879).
(R)-Lactaldehyde <=> Methylglyoxal. (R)-Lactaldehyde + NAD+ <=> Methylglyoxal + NADH + H+ (R02527, EC 1.1.1.79). Catalysed by glyoxylate/hydroxypyruvate reductase: Grhpr (116095934).
(R)-S-Lactoylglutathione <=> Methylglyoxal. (R)-S-Lactoylglutathione <=> Glutathione + Methylglyoxal (R02530, EC 4.4.1.5). Catalysed by lactoylglutathione lyase: Glo1 (116074901).

Compounds on the reference map, across all species
Pyruvate; Acetyl-CoA; Acetate; Oxaloacetate; Succinate; Formate; Thiamin diphosphate; Phosphoenolpyruvate; Malonyl-CoA; Acetaldehyde; Fumarate; (S)-Malate; (S)-Lactate; Acetyl phosphate; (R)-Lactate; Acetoacetyl-CoA; (S)-Lactaldehyde; Ethanol; Methylglyoxal; (R)-Lactaldehyde; (R)-2-Hydroxybutane-1,2,4-tricarboxylate; (R)-2-Ethylmalate; alpha-Isopropylmalate; Acetylenedicarboxylate; (R)-S-Lactoylglutathione; 2-Hydroxyethylenedicarboxylate; 2-(alpha-Hydroxyethyl)thiamine diphosphate; Acetyl adenylate; 2-Propylmalate; Enzyme N6-(lipoyl)lysine; Enzyme N6-(dihydrolipoyl)lysine; [Dihydrolipoyllysine-residue acetyltransferase] S-acetyldihydrolipoyllysine

Modules complete in this genome
Pyruvate oxidation, pyruvate => acetyl-CoA (M00307)

Related pathways
Glycolysis / Gluconeogenesis; Citrate cycle (TCA cycle); Fatty acid biosynthesis; Alanine, aspartate and glutamate metabolism; Glycine, serine and threonine metabolism; Valine, leucine and isoleucine biosynthesis; Glyoxylate and dicarboxylate metabolism; Propanoate metabolism; Butanoate metabolism; Nicotinate and nicotinamide metabolism
